Organism: Thermoclostridium stercorarium subsp. stercorarium DSM 8532. Proteins placed by automatic annotation (unreviewed entries).

Sub-pathway: L-seryl-tRNA(Sec) from L-serine and tRNA(Sec)
Step 1 of 1: serine--tRNA ligase (EC 6.1.1.11). Genes: serS2 (Cst_c00110, L7VKN3)
  tRNA(Sec) + L-serine + ATP = L-seryl-tRNA(Sec) + AMP + diphosphate + H(+) [RHEA:42580]
  tRNA(Ser) + L-serine + ATP = L-seryl-tRNA(Ser) + AMP + diphosphate + H(+) [RHEA:12292]

Pathway: selenocysteinyl-tRNA(Sec) biosynthesis (aminoacyl-trna biosynthesis) in Thermoclostridium stercorarium subsp. stercorarium DSM 8532.
